# Steroid biosynthesis - Linepithema humile (Argentine ant)
KEGG pathway lhu00100
Organism: Linepithema humile (Argentine ant) (Eukaryotes > Animals > Insects > Hymenoptera)
Genes are placed on KEGG's reference pathway by orthology. The organism may not use every step.
Class: Metabolism > Lipid metabolism

Reactions:
* 4,4-Dimethyl-5alpha-cholesta-8,14,24-trien-3beta-ol => 14-Demethyllanosterol. 14-Demethyllanosterol + NADP+ <=> 4,4-Dimethyl-5alpha-cholesta-8,14,24-trien-3beta-ol + NADPH + H+ (R05639, EC 1.3.1.70). Catalysed by Delta14-sterol reductase (lamin-B receptor): LBR (105667694).
* Cholesterol <=> Cholesterol ester. Acyl-CoA + Cholesterol <=> CoA + Cholesterol ester (R01461, EC 2.3.1.26). Catalysed by sterol O-acyltransferase: 105672373, 137001787.
* Cholesterol ester => Cholesterol. Cholesterol ester + H2O <=> Cholesterol + Fatty acid (R01462, EC 3.1.1.13). Catalysed by lysosomal acid lipase/cholesteryl ester hydrolase: 105667306, 105667315, 105669557, 105674074, 105677375, 105677376, 105677391, 105677392, 105677394, 105677395, 105677396, 105677410, 105680149, 136997743, 136998229.
